Protein biosynthesis > organelle machinery > mitochondrial ribosome > large ribosomal subunit proteome > component mtRPL2-N-terminal
Asparagus officinalis, MapMan bin assignment (PLAZA 5.0)

Identifier: 17.7.1.1.2
Parent bin: Protein biosynthesis > organelle machinery > mitochondrial ribosome > large ribosomal subunit proteome

Genes assigned to this bin (1):
- evm.TU.AsparagusV1_05.3399.V1.1
